Organism: Durio zibethinus
Source: MapMan bin assignment (PLAZA 5.0)

Genes assigned to this bin (2):
- Duzib151G0628
- Duzib212G0478

MapMan bin: Protein modification > lipidation > glycophosphatidylinositol (GPI) anchor addition > GPI pre-assembly > GPI N-acetylglucosamine transferase complex > component PIG-Q
Identifier: 18.3.4.1.1.5
Parent bin: Protein modification > lipidation > glycophosphatidylinositol (GPI) anchor addition > GPI pre-assembly > GPI N-acetylglucosamine transferase complex
